UMP biosynthesis via de novo pathway in Marinicella litoralis

Class: Pyrimidine metabolism. Proteins placed by automatic annotation (unreviewed entries).

Sub-pathway: (S)-dihydroorotate from bicarbonate
Step 1 of 3: carbamoyl-phosphate synthase (glutamine-hydrolyzing) (EC 6.3.5.5); glutaminase (EC 3.5.1.2). Genes: carA (C8D91_0865, A0A4R6XW72)
  hydrogencarbonate + L-glutamine + 2 ATP + H2O = carbamoyl phosphate + L-glutamate + 2 ADP + phosphate + 2 H(+) [RHEA:18633]
  L-glutamine + H2O = L-glutamate + NH4(+) [RHEA:15889]
Step 1 of 3: carbamoyl-phosphate synthase (glutamine-hydrolyzing) (EC 6.3.5.5); carbamoyl-phosphate synthase (ammonia) (EC 6.3.4.16). Genes: carB (C8D91_0864, A0A4R6XRL8)
  hydrogencarbonate + L-glutamine + 2 ATP + H2O = carbamoyl phosphate + L-glutamate + 2 ADP + phosphate + 2 H(+) [RHEA:18633]
  hydrogencarbonate + NH4(+) + 2 ATP = carbamoyl phosphate + 2 ADP + phosphate + 2 H(+) [RHEA:18029]
Step 2 of 3: aspartate carbamoyltransferase (EC 2.1.3.2). Genes: pyrB (C8D91_2088, A0A4R6XJ64)
  carbamoyl phosphate + L-aspartate = N-carbamoyl-L-aspartate + phosphate + H(+) [RHEA:20013]
Step 3 of 3: dihydroorotase (EC 3.5.2.3). Genes: pyrC (C8D91_1691, A0A4R6XTE6)
  (S)-dihydroorotate + H2O = N-carbamoyl-L-aspartate + H(+) [RHEA:24296]

Sub-pathway: orotate from (S)-dihydroorotate (quinone route)
Step 1 of 1: dihydroorotate dehydrogenase (quinone) (EC 1.3.5.2). Genes: pyrD (C8D91_2599, A0A4R6XI24)
  (S)-dihydroorotate + a quinone = orotate + a quinol [RHEA:30187]

Sub-pathway: UMP from orotate
Step 1 of 2: orotate phosphoribosyltransferase (EC 2.4.2.10). Genes: pyrE (C8D91_2213, A0A4R6XL67)
  orotidine 5'-phosphate + diphosphate = orotate + 5-phospho-alpha-D-ribose 1-diphosphate [RHEA:10380]
Step 2 of 2: orotidine-5'-phosphate decarboxylase (EC 4.1.1.23). Genes: pyrF (C8D91_0386, A0A4R6Y098)
  orotidine 5'-phosphate + H(+) = UMP + CO2 [RHEA:11596]
